AHR-ligand (Hypoxia-inducible factor 1-alpha, HIF1A, UniProt Q9XTA5)

Organism: Bos taurus
Modifications: 2,3,7,8-tetrachlorodibenzo-p-dioxin on HIF1A

Reactions it takes part in
AHR-complex-ligand => Heat shock protein HSP 90-alpha + AHR-ligand
AHR-ligand + Aryl hydrocarbon receptor nuclear translocator => AHR-ligand-ARNT

Function
Functions as a master transcriptional regulator of the adaptive response to hypoxia. Under hypoxic conditions, activates the transcription of over 40 genes, including erythropoietin, glucose transporters, glycolytic enzymes, vascular endothelial growth factor, HILPDA, and other genes whose protein products increase oxygen delivery or facilitate metabolic adaptation to hypoxia. Plays an essential role in embryonic vascularization, tumor angiogenesis and pathophysiology of ischemic disease. Heterodimerizes with ARNT; heterodimer binds to core DNA sequence 5'-TACGTG-3' within the hypoxia response element (HRE) of target gene promoters (By similarity). Activation requires recruitment of transcriptional coactivators such as CREBBP and EP300. Activity is enhanced by interaction with both, NCOA1 or NCOA2. Interaction with redox regulatory protein APEX seems to activate CTAD and potentiates activation by NCOA1 and CREBBP. Involved in the axonal distribution and transport of mitochondria in neurons during hypoxia (By similarity).